# Photosynthesis > photophosphorylation > photosystem II > assembly > assembly factor (TerC)

Organism: Zea mays
Source: MapMan bin assignment (PLAZA 5.0)

Genes assigned to this bin (2):
- LOC100284595 (protein alx)
- LOC103635949 (thylakoid membrane protein TERC, chloroplastic)

Identifier: 1.1.1.3.17
Parent bin: Photosynthesis > photophosphorylation > photosystem II > assembly
